Organism: Physcomitrium patens
Source: MapMan bin assignment (PLAZA 5.0)

Genes assigned to this bin (2):
- LOC112281644 (uncharacterized LOC112281644)
- LOC112292896 (DNA-directed RNA polymerase II subunit RPB2)

MapMan bin: RNA biosynthesis > DNA-dependent RNA polymerase (Pol) complexes > Pol IV catalytic components > subunit 2
Identifier: 15.1.4.2
Parent bin: RNA biosynthesis > DNA-dependent RNA polymerase (Pol) complexes > Pol IV catalytic components
